XMP biosynthesis via de novo pathway in Yamadazyma tenuis ATCC 10573

Class: Purine metabolism. Proteins placed by automatic annotation (unreviewed entries).

Sub-pathway: XMP from IMP
Step 1 of 1: IMP dehydrogenase (EC 1.1.1.205). Genes: CANTEDRAFT_129867 (G3B2C7)
  IMP + NAD(+) + H2O = XMP + NADH + H(+) [RHEA:11708]
